FMN biosynthesis in Desulfitobacterium hafniense DCB-2

Class: Cofactor biosynthesis. Proteins placed by automatic annotation (unreviewed entries).

Sub-pathway: FMN from riboflavin (ATP route)
Step 1 of 1: riboflavin kinase (EC 2.7.1.26); FAD synthase (EC 2.7.7.2). Genes: Dhaf_3672 (B8FR02)
  riboflavin + ATP = FMN + ADP + H(+) [RHEA:14357]
  FMN + ATP + H(+) = FAD + diphosphate [RHEA:17237]
